Organism: Homo sapiens

Predicted complexes listed under this subunit:
UTP25, [this subunit] [hu.MAP]
TCEANC2, [this subunit] [hu.MAP3]

Subunit: WDR70